A KEGG organism pathway
Organism: Sordaria macrospora (Eukaryotes > Fungi > Ascomycetes > Sordariomycetes)
Projected from a reference pathway through KEGG orthologs, so not all of it need apply to this organism.

## Reaction sequence 1
Step 1: 5-Phospho-alpha-D-ribose 1-diphosphate <=> 1-(5-Phospho-D-ribosyl)-ATP. 1-(5-Phospho-D-ribosyl)-ATP + Diphosphate <=> ATP + 5-Phospho-alpha-D-ribose 1-diphosphate (R01071, EC 2.4.2.17). Catalysed by ATP phosphoribosyltransferase: SMAC_02770.
Step 2: 1-(5-Phospho-D-ribosyl)-ATP => Phosphoribosyl-AMP. 1-(5-Phospho-D-ribosyl)-ATP + H2O <=> Phosphoribosyl-AMP + Diphosphate (R04035, EC 3.6.1.31). Catalysed by phosphoribosyl-ATP pyrophosphohydrolase / phosphoribosyl-AMP cyclohydrolase / histidinol dehydrogenase: SMAC_02870.
Step 3: Phosphoribosyl-AMP => 5-(5-Phospho-D-ribosylaminoformimino)-1-(5-phosphoribosyl)-imidazole-4-carboxamide. Phosphoribosyl-AMP + H2O <=> 5-(5-Phospho-D-ribosylaminoformimino)-1-(5-phosphoribosyl)-imidazole-4-carboxamide (R04037, EC 3.5.4.19). Catalysed by phosphoribosyl-ATP pyrophosphohydrolase / phosphoribosyl-AMP cyclohydrolase / histidinol dehydrogenase: SMAC_02870.
Step 4: 5-(5-Phospho-D-ribosylaminoformimino)-1-(5-phosphoribosyl)-imidazole-4-carboxamide <=> N-(5'-Phospho-D-1'-ribulosylformimino)-5-amino-1-(5''-phospho-D-ribosyl)-4-imidazolecarboxamide (R04640, EC 5.3.1.16). Catalysed by phosphoribosylformimino-5-aminoimidazole carboxamide ribotide isomerase: SMAC_02273.
Step 5: N-(5'-Phospho-D-1'-ribulosylformimino)-5-amino-1-(5''-phospho-D-ribosyl)-4-imidazolecarboxamide => D-erythro-1-(Imidazol-4-yl)glycerol 3-phosphate. N-(5'-Phospho-D-1'-ribulosylformimino)-5-amino-1-(5''-phospho-D-ribosyl)-4-imidazolecarboxamide + L-Glutamine <=> D-erythro-1-(Imidazol-4-yl)glycerol 3-phosphate + 1-(5'-Phosphoribosyl)-5-amino-4-imidazolecarboxamide + L-Glutamate (R04558, EC 4.3.2.10). Catalysed by imidazole glycerol-phosphate synthase: SMAC_06935.
Step 6: D-erythro-1-(Imidazol-4-yl)glycerol 3-phosphate => 3-(Imidazol-4-yl)-2-oxopropyl phosphate. D-erythro-1-(Imidazol-4-yl)glycerol 3-phosphate <=> 3-(Imidazol-4-yl)-2-oxopropyl phosphate + H2O (R03457, EC 4.2.1.19). Catalysed by imidazoleglycerol-phosphate dehydratase: SMAC_03994.
Step 7: 3-(Imidazol-4-yl)-2-oxopropyl phosphate <=> L-Histidinol phosphate. L-Histidinol phosphate + 2-Oxoglutarate <=> 3-(Imidazol-4-yl)-2-oxopropyl phosphate + L-Glutamate (R03243, EC 2.6.1.9). Catalysed by histidinol-phosphate aminotransferase: SMAC_00990.
Step 8: L-Histidinol phosphate => L-Histidinol. L-Histidinol phosphate + H2O <=> L-Histidinol + Orthophosphate (R03013, EC 3.1.3.15). Catalysed by histidinol-phosphatase (PHP family): SMAC_00763.
Step 9: L-Histidinol => L-Histidinal. L-Histidinol + NAD+ <=> L-Histidinal + NADH + H+ (R03012, EC 1.1.1.23). Catalysed by phosphoribosyl-ATP pyrophosphohydrolase / phosphoribosyl-AMP cyclohydrolase / histidinol dehydrogenase: SMAC_02870.
Step 10: L-Histidinal => L-Histidine. L-Histidinal + H2O + NAD+ <=> L-Histidine + NADH + H+ (R01163, EC 1.1.1.23). Catalysed by phosphoribosyl-ATP pyrophosphohydrolase / phosphoribosyl-AMP cyclohydrolase / histidinol dehydrogenase: SMAC_02870.

## Reaction sequence 2
Step 1: L-Histidine => Hercynine. L-Histidine + 3 S-Adenosyl-L-methionine + H+ <=> Hercynine + 3 S-Adenosyl-L-homocysteine (R01169, EC 2.1.1.44). Catalysed by L-histidine Nalpha-methyltransferase / hercynylcysteine S-oxide synthase: SMAC_01803.
Step 2: Hercynine => S-(Hercyn-2-yl)-L-cysteine S-oxide. Hercynine + L-Cysteine + Oxygen <=> S-(Hercyn-2-yl)-L-cysteine S-oxide + H2O (R11014, EC 1.21.3.10). Catalysed by L-histidine Nalpha-methyltransferase / hercynylcysteine S-oxide synthase: SMAC_01803.
Step 3: S-(Hercyn-2-yl)-L-cysteine S-oxide => Ergothioneine. S-(Hercyn-2-yl)-L-cysteine S-oxide + Reduced acceptor <=> Ergothioneine + Pyruvate + Ammonia + Acceptor (R11023, EC 4.4.1.36). Catalysed by hercynylcysteine S-oxide lyase: SMAC_07302.

## Further reactions
  Imidazole-4-acetaldehyde => Imidazole-4-acetate. Imidazole-4-acetaldehyde + NAD+ + H2O <=> Imidazole-4-acetate + NADH + H+ (R04065, EC 1.2.1.3). Catalysed by aldehyde dehydrogenase (NAD+): SMAC_03900, SMAC_08869, SMAC_06449.
  Carnosine => beta-Alanyl-N(pi)-methyl-L-histidine. S-Adenosyl-L-methionine + Carnosine <=> S-Adenosyl-L-homocysteine + beta-Alanyl-N(pi)-methyl-L-histidine (R02144, EC 2.1.1.22). Catalysed by carnosine N-methyltransferase: SMAC_02553.

This pathway is Histidine metabolism - Sordaria macrospora.
KEGG pathway smp00340
Class: Metabolism > Amino acid metabolism

## Modules complete in this genome
  Histidine biosynthesis, PRPP => histidine (M00026)
  Ergothioneine biosynthesis, fungi, histidine => ergothioneine (M01061)
